MapMan bin: Cellular respiration > tricarboxylic acid cycle
Species: Chenopodium quinoa
Database: MapMan bin assignment (MapMan store resource 546)
Identifier: 2.3
Parent bin: Cellular respiration
Child terms with annotated genes: Cellular respiration > tricarboxylic acid cycle > citrate synthase (CSY4/5) (4); Cellular respiration > tricarboxylic acid cycle > aconitase (ACO) (8); Cellular respiration > tricarboxylic acid cycle > isocitrate dehydrogenase heterodimer (6); Cellular respiration > tricarboxylic acid cycle > 2-oxoglutarate dehydrogenase complex (12); Cellular respiration > tricarboxylic acid cycle > succinyl-CoA ligase heterodimer (4); Cellular respiration > tricarboxylic acid cycle > succinate dehydrogenase complex (23); Cellular respiration > tricarboxylic acid cycle > fumarase (2); Cellular respiration > tricarboxylic acid cycle > mitochondrial NAD-dependent malate dehydrogenase (2); Cellular respiration > tricarboxylic acid cycle > mitochondrial NAD-dependent malic enzyme (5)

Cellular respiration > tricarboxylic acid cycle > citrate synthase (CSY4/5) (4):
aur62000179-ra aur62039829-ra aur62016372-ra aur62011552-ra

Cellular respiration > tricarboxylic acid cycle > aconitase (ACO) (8):
- aur62041365-ra
- aur62026967-ra
- aur62043820-ra
- aur62043702-ra
- aur62043372-ra
- aur62026969-ra
- aur62029083-ra
- aur62041368-ra

Cellular respiration > tricarboxylic acid cycle > isocitrate dehydrogenase heterodimer (6):
aur62039880-ra aur62041095-ra aur62027131-ra aur62037855-ra aur62012933-ra aur62040466-ra

Cellular respiration > tricarboxylic acid cycle > 2-oxoglutarate dehydrogenase complex (12):
aur62016726-ra, aur62012728-ra, aur62003361-ra, aur62029475-ra, aur62040946-ra, aur62038380-ra, aur62044237-ra, aur62044244-ra, aur62011335-ra, aur62002588-ra, aur62021926-ra, aur62030011-ra

Cellular respiration > tricarboxylic acid cycle > succinyl-CoA ligase heterodimer (4):
aur62017711-ra aur62003546-ra aur62017860-ra aur62032970-ra

Cellular respiration > tricarboxylic acid cycle > succinate dehydrogenase complex (23):
aur62013031-ra, aur62010038-ra, aur62012872-ra, aur62043379-ra, aur62002018-ra, aur62016730-ra, aur62005148-ra, aur62000825-ra, aur62032207-ra, aur62001577-ra, aur62020205-ra, aur62003783-ra, aur62037877-ra, aur62007559-ra, aur62031035-ra, aur62043864-ra, aur62004044-ra, aur62025071-ra, aur62008276-ra, aur62011331-ra, aur62019554-ra, aur62017640-ra, aur62037146-ra

Cellular respiration > tricarboxylic acid cycle > fumarase (2):
aur62008718-ra, aur62025515-ra

Cellular respiration > tricarboxylic acid cycle > mitochondrial NAD-dependent malate dehydrogenase (2):
- aur62019540-ra
- aur62036097-ra

Cellular respiration > tricarboxylic acid cycle > mitochondrial NAD-dependent malic enzyme (5):
aur62033330-ra aur62023359-ra aur62013799-ra aur62004314-ra aur62023443-ra
